# Lysine biosynthesis - Streptomyces reticuli
KEGG pathway srw00300
Organism: Streptomyces reticuli (Prokaryotes > Bacteria > Actinomycetota > Streptomyces)
The steps and any description are KEGG's general ones. This genome's genes are matched to them by orthology.
Class: Metabolism > Amino acid metabolism

## Lysine biosynthesis, succinyl-DAP pathway, aspartate => lysine (module M00016, complete in this genome)
Step 1: L-Aspartate => 4-Phospho-L-aspartate. ATP + L-Aspartate <=> ADP + 4-Phospho-L-aspartate (R00480, EC 2.7.2.4). Catalysed by aspartate kinase: ask (TUE45_04112).
Step 2: 4-Phospho-L-aspartate => L-Aspartate 4-semialdehyde. L-Aspartate 4-semialdehyde + Orthophosphate + NADP+ <=> 4-Phospho-L-aspartate + NADPH + H+ (R02291, EC 1.2.1.11). Catalysed by aspartate-semialdehyde dehydrogenase: asd_1 (TUE45_03261), asd_2 (TUE45_04113).
Step 3: L-Aspartate 4-semialdehyde => (2S,4S)-4-Hydroxy-2,3,4,5-tetrahydrodipicolinate. L-Aspartate 4-semialdehyde + Pyruvate <=> (2S,4S)-4-Hydroxy-2,3,4,5-tetrahydrodipicolinate + H2O (R10147, EC 4.3.3.7). Catalysed by 4-hydroxy-tetrahydrodipicolinate synthase: yagE_1 (TUE45_02378), dapA_2 (TUE45_02402), yagE_2 (TUE45_03119), dapA_3 (TUE45_06237).
Step 4: (2S,4S)-4-Hydroxy-2,3,4,5-tetrahydrodipicolinate => 2,3,4,5-Tetrahydrodipicolinate. 2,3,4,5-Tetrahydrodipicolinate + NAD+ + H2O <=> (2S,4S)-4-Hydroxy-2,3,4,5-tetrahydrodipicolinate + NADH + H+ (R04198, EC 1.17.1.8). Catalysed by 4-hydroxy-tetrahydrodipicolinate reductase: dapB (TUE45_06232). Alternatively: 2,3,4,5-Tetrahydrodipicolinate + NADP+ + H2O <=> (2S,4S)-4-Hydroxy-2,3,4,5-tetrahydrodipicolinate + NADPH + H+ (R04199, EC 1.17.1.8). Catalysed by 4-hydroxy-tetrahydrodipicolinate reductase: dapB.
Step 5: 2,3,4,5-Tetrahydrodipicolinate => N-Succinyl-2-L-amino-6-oxoheptanedioate. Succinyl-CoA + 2,3,4,5-Tetrahydrodipicolinate + H2O <=> CoA + N-Succinyl-2-L-amino-6-oxoheptanedioate (R04365, EC 2.3.1.117). Catalysed by 2,3,4,5-tetrahydropyridine-2,6-dicarboxylate N-succinyltransferase: dapD (TUE45_02406).
Step 6: N-Succinyl-2-L-amino-6-oxoheptanedioate <=> N-Succinyl-LL-2,6-diaminoheptanedioate. N-Succinyl-LL-2,6-diaminoheptanedioate + 2-Oxoglutarate <=> N-Succinyl-2-L-amino-6-oxoheptanedioate + L-Glutamate (R04475, EC 2.6.1.17). Catalysed by acetylornithine/N-succinyldiaminopimelate aminotransferase: argD_1 (TUE45_01999); N-succinyldiaminopimelate aminotransferase: dapC (TUE45_04081).
Step 7: N-Succinyl-LL-2,6-diaminoheptanedioate => LL-2,6-Diaminoheptanedioate. N-Succinyl-LL-2,6-diaminoheptanedioate + H2O <=> Succinate + LL-2,6-Diaminoheptanedioate (R02734, EC 3.5.1.18). Catalysed by succinyl-diaminopimelate desuccinylase: dapE_3 (TUE45_03526), dapE_4 (TUE45_05630).
Step 8: LL-2,6-Diaminoheptanedioate <=> meso-2,6-Diaminoheptanedioate (R02735, EC 5.1.1.7). Catalysed by diaminopimelate epimerase: dapF (TUE45_06307).
Step 9: meso-2,6-Diaminoheptanedioate => L-Lysine. meso-2,6-Diaminoheptanedioate <=> L-Lysine + CO2 (R00451, EC 4.1.1.20). Catalysed by diaminopimelate decarboxylase: btrK (TUE45_01711), lysA_1 (TUE45_04125), lysA_2 (TUE45_04591), lysA_3 (TUE45_05828), lysA_4 (TUE45_06289), btrK (TUE45_pSRc_0421).

## Lysine biosynthesis, mediated by LysW, 2-aminoadipate => lysine (module M00031, partly present)
Step 1: L-2-Aminoadipate => LysW-gamma-L-alpha-aminoadipate. L-2-Aminoadipate + alpha-Aminoadipate carrier protein LysW + ATP <=> LysW-gamma-L-alpha-aminoadipate + ADP + Orthophosphate (R09775, EC 6.3.2.43). Catalysed by [lysine-biosynthesis-protein LysW]---L-2-aminoadipate ligase: lysX_3 (TUE45_06896).
Step 2: LysW-gamma-L-alpha-aminoadipate => LysW-gamma-L-alpha-aminoadipyl 6-phosphate. LysW-gamma-L-alpha-aminoadipate + ATP <=> LysW-gamma-L-alpha-aminoadipyl 6-phosphate + ADP (R09776, EC 2.7.2.17). Catalysed by [amino group carrier protein]-L-2-aminoadipate/L-glutamate 6-kinase: argB_2 (TUE45_06898).
Step 3: LysW-gamma-L-alpha-aminoadipyl 6-phosphate => LysW-gamma-L-alpha-aminoadipate 6-semialdehyde. LysW-gamma-L-alpha-aminoadipyl 6-phosphate + NADPH + H+ <=> LysW-gamma-L-alpha-aminoadipate 6-semialdehyde + NADP+ + Orthophosphate (R09777, EC 1.2.1.103). Catalysed by [amino group carrier protein]-6-phospho-L-2-aminoadipate/5-phospho-L-glutamate reductase: argC_2 (TUE45_06897).
Step 4: LysW-gamma-L-alpha-aminoadipate 6-semialdehyde => LysW-gamma-L-lysine. Reaction R09778. No gene is listed for this step.
Step 5: LysW-gamma-L-lysine => L-Lysine. Reaction R09779. No gene is listed for this step.

## Further reactions
N6-(L-1,3-Dicarboxypropyl)-L-lysine <=> L-Lysine. N6-(L-1,3-Dicarboxypropyl)-L-lysine + NAD+ + H2O <=> L-Lysine + 2-Oxoglutarate + NADH + H+ (R00715, EC 1.5.1.7). Catalysed by saccharopine dehydrogenase (NAD+, L-lysine forming): TUE45_07193.
meso-2,6-Diaminoheptanedioate => UDP-N-acetylmuramoyl-L-alanyl-gamma-D-glutamyl-meso-2,6-diaminopimelate. ATP + UDP-N-acetylmuramoyl-L-alanyl-D-glutamate + meso-2,6-Diaminoheptanedioate <=> ADP + Orthophosphate + UDP-N-acetylmuramoyl-L-alanyl-gamma-D-glutamyl-meso-2,6-diaminopimelate (R02788, EC 6.3.2.13). Catalysed by UDP-N-acetylmuramoyl-L-alanyl-D-glutamate--2,6-diaminopimelate ligase: murE (TUE45_02617).
UDP-N-acetylmuramoyl-L-alanyl-gamma-D-glutamyl-meso-2,6-diaminopimelate => UDP-N-acetylmuramoyl-L-alanyl-D-glutamyl-6-carboxy-L-lysyl-D-alanyl-D-alanine. ATP + UDP-N-acetylmuramoyl-L-alanyl-gamma-D-glutamyl-meso-2,6-diaminopimelate + D-Alanyl-D-alanine <=> ADP + Orthophosphate + UDP-N-acetylmuramoyl-L-alanyl-D-glutamyl-6-carboxy-L-lysyl-D-alanyl-D-alanine (R04617, EC 6.3.2.10). Catalysed by UDP-N-acetylmuramoyl-tripeptide--D-alanyl-D-alanine ligase: murF (TUE45_02616).
L-Homoserine <=> L-Aspartate 4-semialdehyde. L-Homoserine + NAD+ <=> L-Aspartate 4-semialdehyde + NADH + H+ (R01773, EC 1.1.1.3). Catalysed by homoserine dehydrogenase: hom (TUE45_05829).
L-Homoserine <=> L-Aspartate 4-semialdehyde. L-Homoserine + NADP+ <=> L-Aspartate 4-semialdehyde + NADPH + H+ (R01775, EC 1.1.1.3). Catalysed by homoserine dehydrogenase: hom.

## Other genes on the map
TUE45_06895: hypothetical protein [K05826]
TUE45_06906: hypothetical protein [K05826]

## Modules complete in this genome
Lysine biosynthesis, succinyl-DAP pathway, aspartate => lysine (M00016)
